Organism: Colletotrichum spinosum. Proteins placed by automatic annotation (unreviewed entries).

Member: acyl-CoA oxidase (EC 1.3.3.6). Genes: ACX1 (C8035_v006003, A0A4R8QCG9)
  a 2,3-saturated acyl-CoA + O2 = a (2E)-enoyl-CoA + H2O2 [RHEA:38959]

Pathway: peroxisomal fatty acid beta-oxidation (lipid metabolism) in Colletotrichum spinosum.
